Vancomycin resistance - Noviherbaspirillum sp. UKPF54
KEGG pathway nok01502
Organism: Noviherbaspirillum sp. UKPF54 (Prokaryotes > Bacteria > Betaproteobacteria > Noviherbaspirillum)
Projected from a reference pathway through KEGG orthologs, so not all of it need apply to this organism.
Class: Human Diseases > Drug resistance: antimicrobial

Vancomycin (VCM) is a glycopeptide antibiotic agent that inhibits the synthesis of peptidolgycan in the production of bacterial cell walls. It is active in most Gram-positive bacteria and acts by binding to the D-Ala-D-Ala C-terminus of pentapeptide, thus blocking the addition of subunits to the peptidoglycan backbone. The resistance to VCM was first described among enterococci in the late 1980s in Europe. Subsequently, vancomycin-resistant enteococci (VRE) have been observed in many countries. The genes encoding resistance are carried on plasmids that can tranfer themselves from cell to cell and on tranponsons that can jump from plamids to the chromosome. Up to now, at least six resistance operon types are characterized, namely VanA, VanB, VanC, VanD, VanE and VanG. The VanA and VanB operons are detected on plasmids or in the chromosome, whereas the rest are found in the chromosome. In addition, Streptomyces, which is non-pathogenic, non-glycopeptide-producing actinomycete, also shows high-level resistance to VCM. In Streptomyces, novel genes (vanK and vanJ) are characterized with no counterparts found in the resistance clusters of pathogenic bacteria. The expression of vancomycin resistance pathway is induced by the VanS-VanR two component system, and D-Ala-D-Lac or D-Ala-D-Ser dipsipeptides are formed in place of D-Ala-D-Ala dipeptide. Thus, VCM cannot bind to pentadepsipeptide[D-Lac] or pentadepsipeptide[D-Ser]. The D-Ala-D-Lac variation shows high levels of resistance to VCM, especially in VanA type, wheras the D-Ala-D-Ser variation shows low levels of resistance. The modified pepidoglycan can interact with cross-linking enzymes (PBPs), thus cell wall is successfully formed.

[Genes]
- FAY22_13850: D-alanine--D-alanine ligase [K01921; EC 6.3.2.4]
- alr (FAY22_07305): alanine racemase [K01775; EC 5.1.1.1]
- murF (FAY22_13880): UDP-N-acetylmuramoyl-tripeptide--D-alanyl-D-alanine ligase [K01929; EC 6.3.2.10]
- FAY22_13875: phospho-N-acetylmuramoyl-pentapeptide-transferase [K01000; EC 2.7.8.13]
- murG (FAY22_13860): undecaprenyldiphospho-muramoylpentapeptide beta-N-acetylglucosaminyltransferase [K02563; EC 2.4.1.227]
